Organism: Mus musculus (translated from human by orthology)
Evidence: text mining, prediction, high-throughput screens or automatic expansion of pathway diagrams; not curated as such by hand

Text-mined or predicted regulation:
1. Gata6 (Transcription factor GATA-6) induces transcription of [this gene product] [ExTRI; PMID 18303859, 18765291]
2. Mecom induces transcription of [this gene product] [ExTRI; PMID 18303859, 18765291]
3. Nr2f1 induces transcription of [this gene product] [ExTRI; PMID 11106640, 18765291]
4. E2f1 (Transcription factor E2F1) induces transcription of [this gene product] [GEREDB, RegNetwork, TRED, DoRothEA confidence D; PMID 16472123]
5. Gata3 (Trans-acting T-cell-specific transcription factor GATA-3) induces transcription of [this gene product] [ExTRI; PMID 17910949]
6. Nkx2-5 (Homeobox protein Nkx-2.5) induces transcription of [this gene product] [ExTRI; PMID 11106640]
7. Yy1 (Transcriptional repressor protein YY1) induces transcription of [this gene product] [TFactS, DoRothEA confidence D; PMID 19659458]
8. Transcription factors without a cited paper, each regulates transcription of [this gene product]: Ctcf, Egr1, Hnf4a, Tal1, Tfap2c, Tp53, Znf263 [PAZAR, DoRothEA confidence D]; Fos [ENCODE-proximal, PAZAR, DoRothEA confidence D]; Gata1, Nfya, Sp1 [ENCODE-proximal]; Irf3, Usf2 [ReMap, DoRothEA confidence D]; Mitf [JASPAR, PAZAR, DoRothEA confidence C]; Myc [RegNetwork, TRED, DoRothEA confidence D]; Vdr [HOCOMOCO, PAZAR, DoRothEA confidence C]

Target: Calr
Identifier: P14211
Protein name: Calreticulin